CoA synthesis in Bifidobacterium ruminantium DSM 6489
Subsystem of AGORA2 Bifidobacterium ruminantium DSM 6489, a genome-scale metabolic model of Bifidobacterium ruminantium DSM 6489, version 2.01. It holds 11 reactions and 9 genes.

reaction | equation | compartment | EC | gene rule | PMID
acyl-carrier protein synthase | apoprotein + CoA → acyl carrier protein + H+ + adenosine 3,5-bismonophosphate(4-) | cytosol | 2.7.8.7 | g.239970.CDS.1415 | -
2 dehydropantoate formaldehyde lyase 3 methyl 2 oxobutanoate forming | 2-Dehydropantoate ⇌ 3-methyl-2-oxobutanoate + formaldehyde | cytosol | - | g.239970.CDS.735 | -
3-methyl-2-oxobutanoate hydroxymethyltransferase | 3-methyl-2-oxobutanoate + H2O + 5,10-Methylenetetrahydrofolate → 2-Dehydropantoate + 5,6,7,8-Tetrahydrofolate | cytosol | 2.1.2.11 | g.239970.CDS.735 | -
2 dehydropantoate 2 reductase | 2-Dehydropantoate + H+ + NADPH ⇌ NADP+ + (R)-Pantoate | cytosol | 1.1.1.169 | (g.239970.CDS.1695 or g.239970.CDS.1239) or g.239970.CDS.736 or g.239970.CDS.736 | -
pantothenate synthase | beta-alanine + ATP + (R)-Pantoate → AMP + H+ + (R)-Pantothenate + Diphosphate | cytosol | 6.3.2.1 | - | -
Pantothenate Kinase | ATP + (R)-Pantothenate → D-4-Phosphopantothenate + ADP + H+ | cytosol | 2.7.1.33 | g.239970.CDS.1056 | -
Phosphopantothenate-Cysteine Ligase | D-4-Phosphopantothenate + ATP + L-cysteine → N-((R)-4-Phosphopantothenoyl)-L-cysteine + AMP + H+ + Diphosphate | cytosol | 6.3.2.-, 6.3.2.5 | g.239970.CDS.1537 | -
Phosphopantothenoylcysteine Decarboxylase | N-((R)-4-Phosphopantothenoyl)-L-cysteine + H+ → CO2 + Pantetheine 4-phosphate | cytosol | 4.1.1.36 | g.239970.CDS.1537 and g.239970.CDS.1537 | -
Phosphopantetheine Adenylyltransferase (Ec 2.7.7.3) | ATP + H+ + Pantetheine 4-phosphate → Dephospho-CoA + Diphosphate | cytosol | - | g.239970.CDS.1316 | -
Dephospho Coenzyme A Kinase | ATP + Dephospho-CoA → ADP + CoA + H+ | cytosol | 2.7.1.24 | g.239970.CDS.243 | -
(R)-4-Phosphopantothenate:L-Cysteine Ligase Ec:6.3.2.5 | D-4-Phosphopantothenate + CTP + L-cysteine → N-((R)-4-Phosphopantothenoyl)-L-cysteine + CMP + H+ + Diphosphate | cytosol | 6.3.2.5 | g.239970.CDS.1537 | -

Genes: g.239970.CDS.735, g.239970.CDS.1415, g.239970.CDS.243, g.239970.CDS.1695, g.239970.CDS.1239, g.239970.CDS.736, g.239970.CDS.1056, g.239970.CDS.1537, g.239970.CDS.1316